Nucleotide sugar metabolism in Eggerthella lenta 19C
Subsystem of AGORA2 Eggerthella lenta 19C, a genome-scale metabolic model of Eggerthella lenta 19C, version 2.01. It holds 3 reactions and 12 genes.

1. CDP-3,6-dideoxy-D-glucose 2-epimerase
   CDP-3,6-dideoxy-D-glucose <=> CDP-3,6-dideoxy-D-mannose  (cytosol)
   Genes: Eggerthella_lenta_19C.CDS.817 or Eggerthella_lenta_19C.CDS.76_CDS or Eggerthella_lenta_19C.CDS.817_CDS or Eggerthella_lenta_19C.CDS.76 or Eggerthella_lenta_19C.CDS.3072 or Eggerthella_lenta_19C.CDS.3072_CDS or Eggerthella_lenta_19C.CDS.2895 or Eggerthella_lenta_19C.CDS.2895_CDS

2. Glucose-1-Phosphate Thymidylyltransferase, EC 2.7.7.24
   dTTP + D-Glucose 1-phosphate + H+ => dTDP-glucose(2-) + Diphosphate  (cytosol)
   Genes: Eggerthella_lenta_19C.CDS.2922 or Eggerthella_lenta_19C.CDS.2922_CDS

3. DTDPglucose 4, 6-Dehydratase, EC 4.2.1.46
   dTDP-glucose(2-) => dTDP-4-dehydro-6-deoxy-alpha-D-glucose(2-) + H2O  (cytosol)
   Genes: Eggerthella_lenta_19C.CDS.2924 or Eggerthella_lenta_19C.CDS.2924_CDS